A KEGG organism pathway
Organism: Hylobates moloch (silvery gibbon) (Eukaryotes > Animals > Mammals > Primates)
The steps and any description are KEGG's general ones. This genome's genes are matched to them by orthology.

## Genes
DAG1 (116473457): dystroglycan 1 [K06265]
LAMP1 (116467536): lysosome-associated membrane glycoprotein 1 [K06528]
LAMP2 (116812007): lysosome-associated membrane glycoprotein 2 isoform X1 [K06528]
116478367: CD209 antigen isoform X1 [K06563]
116478369: CD209 antigen-like protein 2 isoform X1 [K06563]
116479423: LOW QUALITY PROTEIN: C-type lectin domain family 4 member M [K06563]
NRP2 (116810406): neuropilin-2 isoform X1 [K06819]
MYH9 (116458770): myosin-9 isoform X1 [K10352]
MYH10 (116458974): myosin-10 isoform X1 [K10352]
MYH11 (116462604): myosin-11 isoform X1 [K10352]
116464174: myosin-14 [K10352]
116464194: myosin-14 [K10352]
PCDH7 (116456954): protocadherin-7 isoform X1 [K16498]
PCDH20 (116467334): protocadherin-20 [K16498]
PCDH9 (116467335): protocadherin-9 isoform X1 [K16498]
PCDH1 (116471645): protocadherin-1 isoform X1 [K16498]
116811854: LOW QUALITY PROTEIN: protocadherin-11 Y-linked [K16498]

This pathway is Virion - Lassa virus and SFTS virus - Hylobates moloch (silvery gibbon).
KEGG pathway hmh03273
Class: Genetic Information Processing > Information processing in viruses
